AGORA2 Yersinia bercovieri ATCC 43970: CoA synthesis
Organism: Yersinia bercovieri ATCC 43970
13 reactions and 11 genes.

- ATP + pantetheine <-> ADP + H+ + Pantetheine 4-phosphate in the cytosol. ATP:Pantothenate 4-Phosphotransferase (EC 2.7.1.33), encoded by 349968.5.3970_7.peg.
- ATP + H+ + Pantetheine 4-phosphate -> Dephospho-CoA + Diphosphate in the cytosol. Phosphopantetheine Adenylyltransferase (Ec 2.7.7.3), encoded by 349968.5.1539_15.peg.
- ATP + Dephospho-CoA -> ADP + CoA + H+ in the cytosol. Dephospho Coenzyme A Kinase (EC 2.7.1.24), encoded by 349968.5.2128_12.peg.
- 2-Dehydropantoate <-> 3-methyl-2-oxobutanoate + formaldehyde in the cytosol. 2 dehydropantoate formaldehyde lyase 3 methyl 2 oxobutanoate forming, encoded by g.1013.peg.2978.
- 3-methyl-2-oxobutanoate + H2O + 5,10-Methylenetetrahydrofolate -> 2-Dehydropantoate + 5,6,7,8-Tetrahydrofolate in the cytosol. 3-methyl-2-oxobutanoate hydroxymethyltransferase (EC 2.1.2.11), encoded by 349968.5.2640.peg.
- 2-Dehydropantoate + H+ + NADPH -> NADP+ + (R)-Pantoate in the cytosol. 2-dehydropantoate 2-reductase (EC 1.1.1.169), encoded by 349968.5.1169.peg.
- beta-alanine + ATP + (R)-Pantoate -> AMP + H+ + (R)-Pantothenate + Diphosphate in the cytosol. pantothenate synthase (EC 6.3.2.1), encoded by 349968.5.2641.peg.
- ATP + (R)-Pantothenate -> D-4-Phosphopantothenate + ADP + H+ in the cytosol. Pantothenate Kinase (EC 2.7.1.33), encoded by 349968.5.3970_7.peg.
- D-4-Phosphopantothenate + ATP + L-cysteine -> N-((R)-4-Phosphopantothenoyl)-L-cysteine + AMP + H+ + Diphosphate in the cytosol. Phosphopantothenate-Cysteine Ligase (EC 6.3.2.-, 6.3.2.5), encoded by 349968.3.peg.1428.
- N-((R)-4-Phosphopantothenoyl)-L-cysteine + H+ -> CO2 + Pantetheine 4-phosphate in the cytosol. Phosphopantothenoylcysteine Decarboxylase (EC 4.1.1.36), encoded by 349968.5.1545.peg.
- D-4-Phosphopantothenate + CTP + L-cysteine -> N-((R)-4-Phosphopantothenoyl)-L-cysteine + CMP + H+ + Diphosphate in the cytosol. (R)-4-Phosphopantothenate:L-Cysteine Ligase Ec:6.3.2.5, encoded by 349968.5.1545.peg.
- apoprotein + CoA -> acyl carrier protein + H+ + adenosine 3,5-bismonophosphate(4-) in the cytosol. acyl-carrier protein synthase (EC 2.7.8.7), encoded by g.1013.peg.367.
- acyl carrier protein + H2O -> apoprotein + H+ + Pantetheine 4-phosphate in the cytosol. [acyl-carrier-protein] phosphodiesterase (EC 3.1.4.14), encoded by g.1013.peg.2911.

Genes: g.1013.peg.2978, g.1013.peg.367, g.1013.peg.2911, 349968.5.2128_12.peg, 349968.5.1169.peg, 349968.5.2640.peg, 349968.5.2641.peg, 349968.5.3970_7.peg, 349968.5.1545.peg, 349968.3.peg.1428, 349968.5.1539_15.peg